# Cell wall organisation > sporopollenin

Organism: Tripterygium wilfordii
Source: MapMan bin assignment (PLAZA 5.0)

Cell wall organisation > sporopollenin > biosynthesis (13):
TWI14G0059, TWI31G0795, TWI31G0864, TWI34G0742, TWI38G2365, TWI39G1157, TWI53G1216, TWI59G0227, TWI59G0824, TWI75G0330, TWI75G1367, TWI79G1133, TWI79G1485

Cell wall organisation > sporopollenin > export (1):
TWI39G0143

Cell wall organisation > sporopollenin > exine wall formation (5):
- TWI18G1022
- TWI36G1286
- TWI53G1665
- TWI74G1595
- TWI77G0827

Identifier: 21.8
Parent bin: Cell wall organisation
Child terms with annotated genes: Cell wall organisation > sporopollenin > biosynthesis (13); Cell wall organisation > sporopollenin > export (1); Cell wall organisation > sporopollenin > exine wall formation (5)
